Organism: Mus musculus

Inferred computationally, by protein orthology, from the curated human pathway; names of forms and residue numbers follow that pathway's proteins.

Steps, following the curated links (steps without a link are placed after those that make their inputs):

Reaction 1: SUMF2 binds SUMF1, inhibiting SUMF1-mediated activation of arylsulfatases
Inputs: SUMF2 + SUMF1
Outputs: SUMF1:SUMF2
Takes place in: endoplasmic reticulum lumen
Catalysed by: SUMF2, enzyme inhibitor activity
Where:
  SUMF1:SUMF2 = complex of SUMF2, SUMF1
References, PMID: 15708861, 15962010, 18508857, 27909074

Reaction 2: SUMF1 mediates the oxidation of cysteine to formylglycine, producing active arylsulfatases
Inputs: ARS + NAD
Outputs: active ARS + H+ + NADH + H2S
Takes place in: endoplasmic reticulum lumen
Catalysed by: SUMF1, oxidoreductase activity (EC 1)
Inhibited by: SUMF1:SUMF2
Where:
  ARS = any of ARSA dimer, ARSB, ARSG, ARSI, ARSJ, ARSK, STS
  ARSA dimer = complex of ARSA(19-444) (Arsa), ARSA(448-507) (Arsa)
  active ARS = any of active ARSA:Ca2+, OxA-ARSB (Arsb), OxA-ARSG (Arsg), OxA-ARSI (Arsi), OxA-ARSJ (Arsj), OxA-ARSK (Arsk), OxA-STS (Sts)
  active ARSA:Ca2+ = complex of ARSA(448-507) (Arsa), Ca2+, OxA-ARSA(19-444) (Arsa)
  OxA-ARSA(19-444) (Arsa): with L-3-oxoalanine (Ser) at 69
  OxA-ARSB (Arsb): with L-3-oxoalanine (Ser) at 91
  OxA-ARSG (Arsg): with L-3-oxoalanine (Ser) at 84
  OxA-ARSI (Arsi): with L-3-oxoalanine (Ser) at 93
  OxA-ARSJ (Arsj): with L-3-oxoalanine (Ser) at 122
  OxA-ARSK (Arsk): with L-3-oxoalanine (Ser) at 90
  OxA-STS (Sts): with L-3-oxoalanine (Ser) at 75
  H2S = hydrosulfide
References, PMID: 12757706, 14563551, 9699462, 15657036, 16368756, 12757705, 8681943
Followed by: step 3

Reaction 3: M6PR transports activated ARSA to the lysosome
Inputs: active ARSA:Ca2+ [endoplasmic reticulum lumen]
Outputs: active ARSA:Ca2+ [lysosomal lumen]
Catalysed by: M6PR [transport vesicle], cargo receptor activity
References, PMID: 2960521, 1352293
Followed by: step 16, step 9

Reaction 4: PSAP is cleaved
Inputs: PSAP [lysosomal lumen]
Outputs: PSAP(405-486) [lysosomal lumen] + PSAP(195-273) [lysosomal lumen] + PSAP(60-142) [lysosomal lumen] + PSAP(311-391) [lysosomal membrane]
References, PMID: 8663398, 16230343, 29443946, 3048308, 8573994, 2001789, 19836391
Followed by: step 5, step 30, step 24

Reaction 5: PSAP(195-273) forms a dimer
Inputs: 2 PSAP(195-273)
Outputs: PSAP(195-273) dimer
Takes place in: lysosomal lumen
Where:
  PSAP(195-273) dimer = complex of 2 PSAP(195-273)
References, PMID: 12510003, 7730378, 12518053
Followed by: step 6

Reaction 6: PSAP(195-273) dimer binds PE
Inputs: PE 30,32,34 [multivesicular body, internal vesicle membrane] + PSAP(195-273) dimer [lysosomal lumen]
Outputs: PSAP(195-273):PE [lysosomal lumen]
Catalysed by: PSAP(195-273) dimer [lysosomal lumen], phosphatidylethanolamine binding
Where:
  PE 30,32,34 = any of PE(16:1/14:0), PE(16:1/16:0), PE(18:0/16:1), PE(18:1/16.1), PE(18:1/18:1)
  PE(16:1/14:0) = PE(16:1(9Z)/14:0) zwitterion
  PE(16:1/16:0) = PE(16:1(9Z)/16:0) zwitterion
  PE(18:0/16:1) = PE(18:0/16:1(9Z)) zwitterion
  PE(18:1/16.1) = 1-oleoyl-2-palmitoleoyl-sn-glycero-3-phosphoethanolamine zwitterion
  PE(18:1/18:1) = 1,2-dioleoyl-sn-glycero-3-phosphoethanolamine zwitterion
  PSAP(195-273):PE = complex of PE 30,32,34, PSAP(195-273) dimer
References, PMID: 12518053
Followed by: step 7

Reaction 7: PSAP(195-273) dimer:PE binds and mobilizes ligands
Inputs: PSAP(195-273):PE [lysosomal lumen] + PSAP(195-273) ligands [multivesicular body, internal vesicle membrane]
Outputs: PSAP(195-273):Ligands:PE [lysosomal lumen]
Catalysed by: PSAP(195-273) dimer [lysosomal lumen], sphingolipid activator protein activity
Where:
  PSAP(195-273) ligands = any of GM1, GM3, Gal2Cer, Gb3Cer, Gb4, LacCer, SM4s
  GM1 = alpha-N-acetylneuraminosyl-(2->3)-[beta-D-galactosyl-(1->3)-N-acetyl-beta-D-galactosaminyl-(1->4)]-beta-D-galactosyl-(1->4)-beta-D-glucosyl-(1<->1')-ceramide(1-)
  GM3 = alpha-N-acetylneuraminosyl-(2->3)-beta-D-galactosyl-(1->4)-beta-D-glucosyl-(1<->1')-N-acylsphingosine(1-)
  Gal2Cer = alpha-D-galactosyl-(1->4)-beta-D-galactosyl-(1<->1')-ceramide
  Gb3Cer = alpha-D-galactosyl-(1->4)-beta-D-galactosyl-(1->4)-beta-D-glucosyl-(1<->1)-ceramide
  Gb4 = N-acetyl-beta-D-galactosaminyl-(1->3)-alpha-D-galactosyl-(1->4)-beta-D-galactosyl-(1->4)-beta-D-glucosyl-(1<->1')-ceramide
  LacCer = beta-D-galactosyl-(1->4)-beta-D-glucosyl-(1<->1)-N-acylsphingoid
  SM4s = 1-(3-O-sulfonato-beta-D-galactosyl)ceramide(1-)
  PSAP(195-273):Ligands:PE = complex of PSAP(195-273) ligands, PE 30,32,34, PSAP(195-273) dimer
References, PMID: 10942779, 29802621, 12518053, 1889421
Followed by: step 8, step 10, step 17, step 9, step 20

Reaction 8: GLA hydrolyzes PSAP(195-273):Gal2Cer:PE
Inputs: PSAP(195-273):Gal2Cer:PE + H2O
Outputs: GalCer + PE 30,32,34 + alpha-D-galactose + PSAP(195-273) dimer
Takes place in: lysosomal lumen
Catalysed by: GLA dimer, alpha-galactosidase activity (EC 3.2.1.22)
Where:
  PSAP(195-273):Gal2Cer:PE = complex of PE 30,32,34, Gal2Cer, PSAP(195-273) dimer
  GalCer = galactosylceramide
  GLA dimer = complex of 2 GLA
References, PMID: 39940, 15003450, 7504405, 16595074, 3014515, 8370580, 8804427
Followed by: step 7, step 24

Reaction 9: ARSA removes sulfate from PSAP(195-273):Sulfatide
Inputs: PSAP(195-273):Sulfatide:PE + H2O
Outputs: H+ + GalCer + PE 30,32,34 + SO4(2-) + PSAP(195-273) dimer
Takes place in: lysosomal lumen
Catalysed by: active ARSA:Ca2+, cerebroside-sulfatase activity (EC 3.1.6.8)
Where:
  PSAP(195-273):Sulfatide:PE = complex of PE 30,32,34, SM4s, PSAP(195-273) dimer
  SO4(2-) = sulfate
References, PMID: 7628016, 1352993, 12888274, 1678251, 1670590, 235289, 239890, 9521684, 2562955, 10196694
Followed by: step 7, step 24

Reaction 10: Beta-galactosidases hydrolyse mobilized GM1 to mobilized GM2
Inputs: mobilized GM1 + H2O
Outputs: alpha-D-galactose + mobilized GM2
Takes place in: lysosomal lumen
Catalysed by: BGAL, beta-galactosidase activity (EC 3.2.1.23)
Where:
  mobilized GM1 = any of GM2A:GM1, PSAP(195-273):GM1:PE
  GM2A:GM1 = complex of GM1, GM2A(32-193)
  PSAP(195-273):GM1:PE = complex of PE 30,32,34, GM1, PSAP(195-273) dimer
  mobilized GM2 = any of GM2A:GM2, PSAP(195-273):GM2:PE
  GM2A:GM2 = complex of GM2, GM2A(32-193)
  GM2 = N-acetyl-beta-D-galactosaminyl-(1->4)-[alpha-N-acetylneuraminyl-(2->3)]-beta-D-galactosyl-(1->4)-beta-D-glucosyl-(1<->1)-ceramide(1-)
  PSAP(195-273):GM2:PE = complex of PE 30,32,34, GM2, PSAP(195-273) dimer
  BGAL = any of GLB1 dimer, GLB1L, Glb1l2, Glb1l3
  GLB1 dimer = complex of 2 GLB1
References, PMID: 18524657, 10942779, 1907800, 5822067
Followed by: step 11

Reaction 11: bHEXA hydrolyzes GM2A:GM2 to GM2A:GM3
Inputs: GM2A:GM2 + H2O
Outputs: GM3 + GalNAc + GM2A(32-193)
Takes place in: lysosomal lumen
Catalysed by: bHEXA, beta-N-acetylhexosaminidase activity (EC 3.2.1.52)
Where:
  GalNAc = N-acetyl-D-galactosamine
  bHEXA = complex of HEXB dimer, HEXA dimer
  HEXB dimer = complex of 2 Mature HEXB
  Mature HEXB = complex of HEXB(50-107) {L-cystine (cross-link) at 93}, HEXB(316-556) {L-cystine (cross-link) at 360}, HEXB(122-311) {L-cystine (cross-link) at 137, L-cystine (cross-link) at 309}
  HEXA dimer = complex of 2 Mature HEXA
  Mature HEXA = complex of HEXA(23-73) {L-cystine (cross-link) at 58}, HEXA(88-528) {L-cystine (cross-link) at 104}
References, PMID: 1915858, 527942, 29802621, 2971395, 16698036, 12374214, 3158659, 1720305, 16478472, 2970528, 9217013
Followed by: step 17, step 12

Reaction 12: GM2A binds and mobilizes ligands
Inputs: GM2A ligands [multivesicular body, internal vesicle membrane] + GM2A(32-193) [lysosomal lumen]
Outputs: GM2A:Ligands [lysosomal lumen]
Catalysed by: GM2A(32-193) [lysosomal lumen], sphingolipid activator protein activity
Where:
  GM2A ligands = any of GA1, GA2, GM1, GM2, SM4s, SM2
  GA1 = beta-D-galactosyl-(1->3)-N-acetyl-beta-D-galactosaminyl-(1->4)-beta-D-galactosyl-(1->4)-beta-D-glucosyl-(1<->1')-Cer
  GA2 = N-acetyl-beta-D-galactosaminyl-(1->4)-beta-D-galactosyl-(1->4)-beta-D-glucosyl-(1<->1')-N-acylsphingosine
  SM2 = N-acetyl-beta-D-galactosaminyl-(1->4)-beta-D-3-sulfogalactosyl-(1->4)-beta-D-glucosyl-(1<->1')-ceramide(1-)
  GM2A:Ligands = complex of GM2A ligands, GM2A(32-193)
References, PMID: 1915858, 10942779, 29802621, 12909021
Followed by: step 13, step 11, step 10, step 14

Reaction 13: bHEXA,bHEXS hydrolyze GM2A:SM2
Inputs: GM2A:SM2 + H2O
Outputs: SM3 + GalNAc + GM2A(32-193)
Takes place in: lysosomal lumen
Catalysed by: bHEXA,bHEXS, beta-N-acetylhexosaminidase activity (EC 3.2.1.52)
Activators (+): BMP [multivesicular body, internal vesicle membrane]
Where:
  GM2A:SM2 = complex of SM2, GM2A(32-193)
  SM3 = beta-D-3-sulfogalactosyl-(1->4)-beta-D-glucosyl-(1<->1')-ceramide(1-)
  bHEXA,bHEXS = any of bHEXA, bHEXS
  bHEXS = complex of 2 HEXA dimer
  BMP = (S,S)-bis-(3-oleoylglycero)-1-phosphate(1-)
References, PMID: 11707436
Followed by: step 16, step 12

Reaction 14: Beta-galactosidases hydrolyze GM2A:GA1 to GM2A:GA2
Inputs: GM2A:GA1 + H2O
Outputs: alpha-D-galactose + GM2A:GA2
Takes place in: lysosomal lumen
Catalysed by: BGAL, beta-galactosidase activity (EC 3.2.1.23)
Where:
  GM2A:GA1 = complex of GA1, GM2A(32-193)
  GM2A:GA2 = complex of GA2, GM2A(32-193)
References, PMID: 15714521
Followed by: step 15

Reaction 15: bHEXA,bHEXB hydrolyze GM2A:GA2 to GM2A:LacCer
Inputs: GM2A:GA2 + H2O
Outputs: GalNAc + GM2A:LacCer
Takes place in: lysosomal lumen
Catalysed by: bHEXA,bHEXB, beta-N-acetylhexosaminidase activity (EC 3.2.1.52)
Where:
  GM2A:LacCer = complex of LacCer, GM2A(32-193)
  bHEXA,bHEXB = any of bHEXA, bHEXB
  bHEXB = complex of 2 HEXB dimer
References, PMID: 5135907, 29747811, 29802621
Followed by: step 22

Reaction 16: ARSA removes sulfate from SM3
Inputs: SM3 + H2O
Outputs: LacCer + SO4(2-)
Takes place in: lysosomal lumen
Catalysed by: active ARSA:Ca2+, cerebroside-sulfatase activity (EC 3.1.6.8)
References, PMID: 5164093, 11350180
Followed by: step 22

Reaction 17: NEU1,4 hydrolyze PSAP(195-273):GM3:PE
Inputs: PSAP(195-273):GM3:PE + H2O
Outputs: SA + PSAP(195-273):LacCer:PE
Takes place in: lysosomal lumen
Catalysed by: NEU1,4, exo-alpha-sialidase activity (EC 3.2.1.18)
Where:
  PSAP(195-273):GM3:PE = complex of GM3, PE 30,32,34, PSAP(195-273) dimer
  SA = N-acetylneuraminate
  PSAP(195-273):LacCer:PE = complex of PE 30,32,34, LacCer, PSAP(195-273) dimer
  NEU1,4 = any of NEU4-2, NEU1:GLB1:CTSA dimer
  NEU1:GLB1:CTSA dimer = complex of GLB1, CTSA dimer, NEU1
  CTSA dimer = complex of CTSA(327-480), CTSA(29-326)
References, PMID: 8591035, 1756715, 15213228, 3136930, 8985184, 8370580, 1634229
Followed by: step 22

Reaction 18: NEU2 cleaves GM3 to form LacCer (cytosol)
Inputs: H2O + GM3
Outputs: SA + LacCer
Takes place in: cytosol
Catalysed by: NEU2, exo-alpha-sialidase activity (EC 3.2.1.18)
References, PMID: 10191093

Reaction 19: NEU3 cleaves GM3 to form LacCer (plasma membrane)
Inputs: GM3 [plasma membrane] + H2O [cytosol]
Outputs: LacCer [plasma membrane] + SA [cytosol]
Catalysed by: NEU3 [plasma membrane], exo-alpha-sialidase activity (EC 3.2.1.18)
References, PMID: 10861246

Reaction 20: bHEXA,bHEXB hydrolyze PSAP(195-273):Gb4Cer:PE
Inputs: PSAP(195-273):Gb4Cer:PE + H2O
Outputs: PSAP(195-273):Gb3Cer:PE + GalNAc
Takes place in: lysosomal lumen
Catalysed by: bHEXA,bHEXB, beta-N-acetylhexosaminidase activity (EC 3.2.1.52)
Where:
  PSAP(195-273):Gb4Cer:PE = complex of PE 30,32,34, Gb4, PSAP(195-273) dimer
  PSAP(195-273):Gb3Cer:PE = complex of PE 30,32,34, Gb3Cer, PSAP(195-273) dimer
References, PMID: 5135907, 29747811, 29802621, 2965147, 2971395, 12662933, 2976757, 8370580
Followed by: step 21

Reaction 21: GLA hydrolyzes PSAP(195-273):Gb3Cer:PE
Inputs: PSAP(195-273):Gb3Cer:PE + H2O
Outputs: alpha-D-galactose + PSAP(195-273):LacCer:PE
Takes place in: lysosomal lumen
Catalysed by: GLA dimer, alpha-galactosidase activity (EC 3.2.1.22)
References, PMID: 15003450, 7504405, 16595074, 3014515, 8370580
Followed by: step 22

Reaction 22: GLB1 hydrolyzes SapB/C:LacCer
Inputs: Sap B/C:LacCer + H2O
Outputs: Sap B/C:GlcCer + alpha-D-galactose
Takes place in: lysosomal lumen
Catalysed by: BGAL, beta-galactosidase activity (EC 3.2.1.23)
Where:
  Sap B/C:LacCer = any of PSAP(195-273):LacCer:PE, PSAP(311-391):LacCer:PE
  PSAP(311-391):LacCer:PE = complex of PE 30,32,34, LacCer, PSAP(311-391)
  Sap B/C:GlcCer = any of PSAP(195-273):GlcCer:PE, PSAP(311-391):GlcCer:PE
  PSAP(195-273):GlcCer:PE = complex of PE 30,32,34, GlcCer, PSAP(195-273) dimer
  GlcCer = beta-D-glucosyl-N-acylsphingosine
  PSAP(311-391):GlcCer:PE = complex of PE 30,32,34, GlcCer, PSAP(311-391)
References, PMID: 29802621, 8370580, 5822067
Followed by: step 23

Reaction 23: GBA1:SAPC hydrolyzes GlcCer
Inputs: GlcCer + H2O
Outputs: Glc + Ceramide
Takes place in: lysosomal lumen
Catalysed by: GBA1:SAPC [lysosomal membrane], glucosylceramidase activity (EC 3.2.1.45)
Where:
  Glc = D-glucopyranose
  Ceramide = N-acylsphingoid
  GBA1:SAPC = complex of PSAP(311-391), GBA1
References, PMID: 3456607, 10781797, 8889578, 28126847
Followed by: step 30

Reaction 24: GALC hydrolyzes GalCer
Inputs: GalCer + H2O
Outputs: Glc + Ceramide
Takes place in: lysosomal lumen
Catalysed by: GALC, galactosylceramidase activity (EC 3.2.1.46)
Activators (+): PSAP(60-142)
References, PMID: 2717620, 8399327, 9338580, 7852280, 8281145, 15773042
Followed by: step 30

Reaction 25: SMPD2 and 3 hydrolyze sphingomyelin (plasma membrane)
Inputs: SPHM d18:1 [plasma membrane] + H2O [cytosol]
Outputs: H+ [cytosol] + ceramide [plasma membrane] + ChoP [plasma membrane]
Catalysed by: SMPD2,3:Mg2+ [plasma membrane], sphingomyelin phosphodiesterase activity (EC 3.1.4.12)
Where:
  SPHM d18:1 = sphingomyelin d18:1
  ceramide = N-acylsphingoid
  ChoP = choline phosphate(1-)
  SMPD2,3:Mg2+ = complex of Mg2+, SMPD2,3
  SMPD2,3 = any of SMPD2, SMPD3
References, PMID: 9520418, 12566438, 10823942
Follows, from another pathway: SGMS2 transfers phosphocholine onto ceramide
Followed by: step 28
Leads on, in another pathway, to: CERK phosphorylates CERA to form C1P; SGMS2 transfers phosphocholine onto ceramide; UGT8 transfers Gal from UDP-Gal to CERA

Reaction 26: ENPP7 hydrolyzes sphingomyelin
Inputs: H2O [cytosol] + SPHM d18:1 [plasma membrane]
Outputs: H+ [cytosol] + ceramide [plasma membrane] + ChoP [plasma membrane]
Catalysed by: ENPP7 [plasma membrane], sphingomyelin phosphodiesterase activity (EC 3.1.4.12)
References, PMID: 15458386, 12885774
Follows, from another pathway: SGMS2 transfers phosphocholine onto ceramide
Followed by: step 28
Leads on, in another pathway, to: CERK phosphorylates CERA to form C1P; SGMS2 transfers phosphocholine onto ceramide; UGT8 transfers Gal from UDP-Gal to CERA

Reaction 27: GBA2 hydrolyzes GlcCer (plasma membrane)
Inputs: H2O [cytosol] + GlcCer [plasma membrane]
Outputs: ceramide [plasma membrane] + Glc [cytosol]
Catalysed by: GBA2 [plasma membrane], glucosylceramidase activity (EC 3.2.1.45)
References, PMID: 17105727, 11489889
Followed by: step 28
Leads on, in another pathway, to: CERK phosphorylates CERA to form C1P; SGMS2 transfers phosphocholine onto ceramide; UGT8 transfers Gal from UDP-Gal to CERA

Reaction 28: ASAH2 hydrolyzes ceramide (plasma membrane)
Inputs: ceramide [plasma membrane] + H2O [cytosol]
Outputs: SPG [plasma membrane] + RCOO- [cytosol]
Catalysed by: ASAH2-like proteins [plasma membrane], N-acylsphingosine amidohydrolase activity (EC 3.5.1.23)
Where:
  SPG = sphingoid base(1+)
  RCOO- = fatty acid anion
  ASAH2-like proteins = any of ASAH2
References, PMID: 16229686, 15845354

Reaction 29: SMPD1 hydrolyzes SPHM
Inputs: SPHM d18:1 + H2O
Outputs: H+ + ChoP + Ceramide
Takes place in: lysosomal lumen
Catalysed by: SMPD1(47-631), sphingomyelin phosphodiesterase activity (EC 3.1.4.12)
References, PMID: 1740330, 19405096, 1840600, 1718266
Followed by: step 30

Reaction 30: ASAH1 hydrolyzes ceramide
Inputs: Ceramide + H2O
Outputs: SPG + RCOO-
Takes place in: lysosomal lumen
Catalysed by: ASAH1, N-acylsphingosine amidohydrolase activity (EC 3.5.1.23)
Activators (+): PSAP(405-486)
Where:
  ASAH1 = complex of ASAH1(22-142), ASAH1(143-395)
References, PMID: 7744740, 8955159, 29692406, 10406958, 10993717

Reaction 31: SMPD4 hydrolyzes sphingomyelin (ER membrane)
Inputs: SPHM d18:1 [endoplasmic reticulum membrane] + H2O [endoplasmic reticulum lumen]
Outputs: ceramide [endoplasmic reticulum membrane] + H+ [cytosol] + ChoP [endoplasmic reticulum lumen]
Catalysed by: SMPD4:Mg2+ [endoplasmic reticulum membrane], sphingomyelin phosphodiesterase activity (EC 3.1.4.12)
Where:
  SMPD4:Mg2+ = complex of SMPD4, Mg2+
References, PMID: 16517606, 31495489
Leads on, in another pathway, to: ACER1 hydrolyzes ceramide (endoplasmic reticulum)

Genes (34): Arsa, Arsb, Arsg, Arsi, Arsj, Arsk, Asah1, Asah2, Ctsa, Enpp7, Galc, Gba1, Gba2, Gla, Glb1, Glb1l, Glb1l2, Glb1l3, Gm2a, Hexa, Hexb, M6pr, Neu1, Neu2, Neu3, Neu4, Psap, Smpd1, Smpd2, Smpd3, Smpd4, Sts, Sumf1, Sumf2

These steps make up the pathway: Glycosphingolipid catabolism
Reactome R-MMU-9840310; GO: glycosphingolipid catabolic process (GO:0046479)

Part of: Glycosphingolipid metabolism

References, PMID: 29747811, 32272755, 27157270, 29802621, 19836391